MapMan bin: Protein translocation > chloroplast > thylakoid membrane SRP insertion system > SRP43-SRP54 transit complex > component cpSRP43
Species: Setaria viridis
Database: MapMan bin assignment (PLAZA 5.0)
Identifier: 23.1.7.3.1
Parent bin: Protein translocation > chloroplast > thylakoid membrane SRP insertion system > SRP43-SRP54 transit complex

Genes assigned to this bin (1):
- LOC117836662 (probable signal recognition particle 43 kDa protein, chloroplastic)
